Organism: Escherichia coli O157:H7 str. Sakai
Category: Metabolite Pathway / Metabolic
Propagated by homology from SMP0001910

## Description
Curcumin is metabolized by being reduced through a NADPH dependent curcumin reductase resulting in a dihydrocurcumin. This compound is then reduced again through a NADPH-dependent dihydrocurcumin reductase resulting in a tetrahydrocurcumin. It is not know yet how this compound enters E.coli

## Genes in the diagram
curA

## Compounds and other labels in the diagram
Curcumin; Dihydrocurcumin; Hydrogen Ion; NADP; NADPH; Tetrahydrocurcumin

## References
PMID 9097039, PMID 9278503, PMID 16738553

Pathway: Curcumin Degradation (SMP0473563, PW494482)